MapMan bin: Protein modification > phosphorylation > protein serine/threonine phosphatase superfamily
Species: Tripterygium wilfordii
Database: MapMan bin assignment (PLAZA 5.0)
Identifier: 18.4.25
Parent bin: Protein modification > phosphorylation
Child terms with annotated genes: Protein modification > phosphorylation > protein serine/threonine phosphatase superfamily > PPP Fe-Zn-dependent phosphatase families (61); Protein modification > phosphorylation > protein serine/threonine phosphatase superfamily > PPM/PP2C Mn/Mg-dependent phosphatase families (87)

Protein modification > phosphorylation > protein serine/threonine phosphatase superfamily > PPP Fe-Zn-dependent phosphatase families (61):
TWI09G0884 TWI09G0948 TWI09G1039 TWI09G1100 TWI14G0823 TWI15G0764 TWI15G0988 TWI18G0342 TWI18G0652 TWI18G0822 TWI18G1042 TWI18G1298 TWI23G0298 TWI31G0283 TWI31G0576 TWI31G0954 TWI31G1024 TWI32G0539 TWI32G1147 TWI32G1361 TWI34G0565 TWI34G1078 TWI34G1104 TWI34G1456 TWI34G1921
TWI34G1990 TWI36G0532 TWI36G1464 TWI36G1642 TWI38G0846 TWI38G1658 TWI39G1047 TWI53G0054 TWI53G0283 TWI53G0399 TWI53G1162 TWI53G1348 TWI56G0644 TWI56G0911 TWI59G1105 TWI63G0091 TWI63G0092 TWI63G0221 TWI63G0818 TWI63G0944 TWI63G1248 TWI73G0157 TWI73G0802 TWI73G1014 TWI74G0787
TWI74G1285 TWI75G0463 TWI75G0702 TWI75G1189 TWI77G0107 TWI77G0790 TWI77G0899 TWI79G0164 TWI79G0703 TWI79G0760 TWI81G0648

Protein modification > phosphorylation > protein serine/threonine phosphatase superfamily > PPM/PP2C Mn/Mg-dependent phosphatase families (87):
TWI09G0112, TWI09G0928, TWI09G1430, TWI12G0038, TWI12G0181, TWI12G0259, TWI14G0712, TWI14G0930, TWI14G0937, TWI15G0103, TWI15G0125, TWI18G0121, TWI18G0466, TWI18G1423, TWI23G0577, TWI23G0609, TWI23G0699, TWI23G1092, TWI23G1097, TWI31G0002, TWI31G0164, TWI31G0238, TWI31G0492, TWI31G1252, TWI32G0437,
TWI32G0447, TWI32G1224, TWI34G0111, TWI34G0349, TWI34G0417, TWI34G1046, TWI34G1178, TWI34G1204, TWI34G1720, TWI34G1797, TWI36G0088, TWI36G0179, TWI36G0244, TWI36G0298, TWI36G0452, TWI36G0761, TWI36G0891, TWI36G1365, TWI38G0546, TWI38G0627, TWI38G2003, TWI38G2241, TWI39G1087, TWI39G1261, TWI53G0590,
TWI53G0690, TWI53G1200, TWI56G0137, TWI56G0303, TWI56G1182, TWI56G1416, TWI59G0026, TWI59G1414, TWI60G0741, TWI60G0894, TWI60G1104, TWI60G1134, TWI63G0289, TWI63G0690, TWI63G0721, TWI63G0776, TWI63G0951, TWI73G0138, TWI73G0345, TWI73G0709, TWI73G1207, TWI74G0386, TWI74G0467, TWI74G0599, TWI75G0129,
TWI75G0755, TWI75G0875, TWI75G0982, TWI75G1114, TWI75G1435, TWI75G1609, TWI77G0176, TWI77G0310, TWI79G0223, TWI79G1027, TWI79G1530, TWI81G0652
